A KEGG organism pathway
Organism: Arthrobacter caoxuetaonis (Prokaryotes > Bacteria > Actinomycetota > Arthrobacter)
Genes are placed on KEGG's reference pathway by orthology. The organism may not use every step.

Reactions
Cephalosporin C => Deacetylcephalosporin C. Cephalosporin C + H2O <=> Deacetylcephalosporin C + Acetate (R03062, EC 3.1.1.41). Catalysed by cephalosporin-C deacetylase: NF551_03700.
Penicillin => Penicilloic acid. Penicillin + H2O <=> Penicilloic acid (R06363, EC 3.5.2.6). Catalysed by beta-lactamase class A: NF551_01435, NF551_03450.

This pathway is Penicillin and cephalosporin biosynthesis - Arthrobacter caoxuetaonis.
KEGG pathway acao00311
Class: Metabolism > Biosynthesis of other secondary metabolites
